Organism: Zostera marina
Source: MapMan bin assignment (PLAZA 5.0)

Genes assigned to this bin (2):
- Zosma04g03480
- Zosma06g08790

MapMan bin: Lipid metabolism > glycerolipid biosynthesis > phosphatidylcholine > choline homeostasis > choline kinase
Identifier: 5.2.5.5.2
Parent bin: Lipid metabolism > glycerolipid biosynthesis > phosphatidylcholine > choline homeostasis
